One subsystem of 293424.3 (emmamglass/bacterialvaginosis_interactions), a genome-scale metabolic model of uncultured Gardnerella sp.: 4 reactions and 4 genes.
The model file names no subsystems; reactions are grouped by the subsystem or pathway that their identifiers have in BiGG, VMH, KEGG or MetaCyc, so a group may be only a fragment of its pathway.
Gene identifiers with a prefix, such as fsl:EJO69_03760, appear to be sequence matches in KEGG and can belong to other species.

reaction | equation | compartment | EC | gene rule | PMID
D-Mannose 6-phosphate 1,6-phosphomutase | D-Mannose1-phosphate <-> D-mannose-6-phosphate | cytosol | 5.4.2.8 | fsl:EJO69_03760 | -
Protein-N(pai)-phosphohistidine:sugar N(pai)-phosphotransferase | D-Mannitol + Protein N-pros-phosphohistidine <-> 1-O-phosphonato-D-mannitol + Protein histidine | cytosol | 2.7.1.69 | dat:HRM2_08670 | -
D-Fructose 1-phosphate D-glyceraldehyde-3-phosphate-lyase | D-fructose-1-phosphate <-> D-Glyceraldehyde + Glycerone-phosphate | cytosol | 4.1.2.13 | gva:HMPREF0424_0114 | -
ATP:D-fructose 6-phosphotransferase | ATP + D-Fructose <-> ADP + H+ + 6-O-phosphonato-beta-D-fructofuranose | cytosol | 2.7.1.1, 2.7.1.4 | gva:HMPREF0424_0462 | -

Genes: fsl:EJO69_03760, dat:HRM2_08670, gva:HMPREF0424_0114, gva:HMPREF0424_0462

Subsystem: Fructose and mannose metabolism